Organism: Planktothrix serta PCC 8927. Proteins placed by automatic annotation (unreviewed entries).

Sub-pathway: 1-deoxy-D-xylulose 5-phosphate from D-glyceraldehyde 3-phosphate and pyruvate
Step 1 of 1: 1-deoxy-D-xylulose-5-phosphate synthase (EC 2.2.1.7). Genes: dxs (PL8927_770001, A0A7Z9E2A1)
  D-glyceraldehyde 3-phosphate + pyruvate + H(+) = 1-deoxy-D-xylulose 5-phosphate + CO2 [RHEA:12605]

Pathway: 1-deoxy-D-xylulose 5-phosphate biosynthesis (metabolic intermediate biosynthesis) in Planktothrix serta PCC 8927.
